Organism: Aspergillus phoenicis ATCC 13157. Proteins placed by automatic annotation (unreviewed entries).

Member: tRNA 4-demethylwyosine synthase (AdoMet-dependent) (EC 4.1.3.44). Genes: M752DRAFT_283101 (A0A370PME3)
  N(1)-methylguanosine(37) in tRNA(Phe) + pyruvate + S-adenosyl-L-methionine = 4-demethylwyosine(37) in tRNA(Phe) + 5'-deoxyadenosine + L-methionine + CO2 + H2O [RHEA:36347]
Member: tRNA(Phe) (4-demethylwyosine(37)-C(7)) aminocarboxypropyltransferase (EC 2.5.1.114). Genes: M752DRAFT_315387 (A0A370PL16)
  4-demethylwyosine(37) in tRNA(Phe) + S-adenosyl-L-methionine = 4-demethyl-7-[(3S)-3-amino-3-carboxypropyl]wyosine(37) in tRNA(Phe) + S-methyl-5'-thioadenosine + H(+) [RHEA:36355]
Member: tRNA(Phe) {7-[3-amino-3-(methoxycarbonyl)propyl]wyosine(37)-N}-methoxycarbonyltransferase (EC 2.3.1.231); tRNA(Phe) [7-(3-amino-3-carboxypropyl)wyosine(37)-O]-methyltransferase (EC 2.1.1.290). Genes: M752DRAFT_214272 (A0A370PL07)
  7-[(3S)-(3-amino-3-methoxycarbonyl)propyl]wyosine(37) in tRNA(Phe) + S-adenosyl-L-methionine + CO2 = wybutosine(37) in tRNA(Phe) + S-adenosyl-L-homocysteine + 2 H(+) [RHEA:37119]
  7-[(3S)-3-amino-3-carboxypropyl]wyosine(37) in tRNA(Phe) + S-adenosyl-L-methionine = 7-[(3S)-(3-amino-3-methoxycarbonyl)propyl]wyosine(37) in tRNA(Phe) + S-adenosyl-L-homocysteine [RHEA:36903]

Pathway: wybutosine-tRNA(Phe) biosynthesis (trna modification) in Aspergillus phoenicis ATCC 13157.
